# Protein modification > phosphorylation > TKL protein kinase superfamily > RLCK-VIII receptor-like protein kinase families

Organism: Physcomitrium patens
Source: MapMan bin assignment (PLAZA 5.0)

Protein modification > phosphorylation > TKL protein kinase superfamily > RLCK-VIII receptor-like protein kinase families > receptor-like protein kinase (RLCK-VIII) (2):
- LOC112285187 (protein CYTOSOLIC ABA RECEPTOR KINASE 7)
- LOC112284954 (pto-interacting protein 1)

Protein modification > phosphorylation > TKL protein kinase superfamily > RLCK-VIII receptor-like protein kinase families > receptor-like protein kinase (RLCK-VIII-sis) (1):
- LOC112285312 (proline-rich receptor-like protein kinase PERK13)

Identifier: 18.4.1.38
Parent bin: Protein modification > phosphorylation > TKL protein kinase superfamily
Child terms with annotated genes: Protein modification > phosphorylation > TKL protein kinase superfamily > RLCK-VIII receptor-like protein kinase families > receptor-like protein kinase (RLCK-VIII) (2); Protein modification > phosphorylation > TKL protein kinase superfamily > RLCK-VIII receptor-like protein kinase families > receptor-like protein kinase (RLCK-VIII-sis) (1)
